EMBL GEMs Sphingomonas pituitosa NBRC 102491: Methionine Metabolism
Organism: Sphingomonas pituitosa NBRC 102491
12 reactions and 11 genes.
The model file names no subsystems; reactions are grouped by the subsystem or pathway that their identifiers have in BiGG, VMH, KEGG or MetaCyc, so a group may be only a fragment of its pathway.

1. Adenosylhomocysteinase, EC 3.3.1.1
   S-Adenosyl-L-homocysteine + H2O <=> Adenosine + L-Homocysteine  (cytosol)
   Genes: WP_066718958.1

2. Methionine synthase, EC 2.1.1.13
   5-Methyltetrahydrofolate + L-Homocysteine => H+ + L-Methionine + 5,6,7,8-Tetrahydrofolate  (cytosol)
   Genes: WP_066721083.1

3. Methionine adenosyltransferase, EC 2.5.1.6
   ATP + H2O + L-Methionine => S-Adenosyl-L-methionine + Phosphate + Diphosphate  (cytosol)
   Genes: WP_066724303.1

4. Methionine g lyase, EC 4.4.1.11
   H2O + L-Methionine => 2-Oxobutanoate + Ammonium + Methanethiol  (cytosol)
   Genes: WP_066725282.1

5. Methionine oxidation (spontaneous)
   Hydrogen peroxide + L-Methionine => H2O + L-Methionine Sulfoxide  (cytosol)
   Genes: none (spontaneous)

6. L-methionine-S-oxide reductase, EC 1.8.4.14
   L-Methionine Sulfoxide + Reduced thioredoxin => H2O + L-Methionine + Oxidized thioredoxin  (cytosol)
   Genes: WP_066724897.1 or WP_066725993.1 or (WP_066718465.1 and WP_066724897.1) or (WP_066718465.1 and WP_066725993.1)

7. Methionine oxidation 2 (spontaneous)
   Hydrogen peroxide + L-Methionine => H2O + L-methionine-R-sulfoxide  (cytosol)
   Genes: none (spontaneous)

8. L-methionine-R-sulfoxide reductase, EC 1.8.4.14
   L-methionine-R-sulfoxide + Reduced thioredoxin => H2O + L-Methionine + Oxidized thioredoxin  (cytosol)
   Genes: WP_066725099.1 or WP_066725993.1 or (WP_066718465.1 and WP_066725099.1)

9. METS, EC 2.1.1.13
   5-Methyltetrahydrofolate + L-Homocysteine => L-Methionine + 5,6,7,8-Tetrahydrofolate  (cytosol)
   Genes: WP_066721083.1

10. Homoserine O trans acetylase, EC 2.3.1.31
   Acetyl-CoA + L-Homoserine <=> CoA + O Acetyl L homoserine  (cytosol)
   Genes: WP_066727055.1 or (WP_066727055.1 and WP_066727056.1)

11. Metb1, EC 2.5.1.48
   L-Cysteine + O Acetyl L homoserine => Acetate + L-Cystathionine + H+  (cytosol)

12. Cystathionine b-lyase, EC 4.4.1.8
   L-Cystathionine + H2O => L-Homocysteine + Ammonium + Pyruvate  (cytosol)
   Genes: WP_066725501.1

Genes: WP_066718958.1, WP_066725501.1, WP_066727055.1, WP_066727056.1, WP_066724303.1, WP_066725282.1, WP_066721083.1, WP_066724897.1, WP_066725993.1, WP_066718465.1, WP_066725099.1